Ubiquinone biosynthesis in Aureococcus anophagefferens

Class: Cofactor biosynthesis. Proteins placed by automatic annotation (unreviewed entries).

Member: 2-methoxy-6-polyprenyl-1,4-benzoquinol methylase (EC 2.1.1.201). Genes: AURANDRAFT_20581 (F0XXU4), AURANDRAFT_59050 (F0YAB6)
  a 2-methoxy-6-(all-trans-polyprenyl)benzene-1,4-diol + S-adenosyl-L-methionine = a 5-methoxy-2-methyl-3-(all-trans-polyprenyl)benzene-1,4-diol + S-adenosyl-L-homocysteine + H(+) [RHEA:28286]
Member: 4-hydroxy-3-methoxy-5-polyprenylbenzoate decarboxylase (EC 4.1.1.130). Genes: AURANDRAFT_26082 (F0Y804)
  a 4-hydroxy-3-methoxy-5-(all-trans-polyprenyl)benzoate + H(+) = a 2-methoxy-6-(all-trans-polyprenyl)phenol + CO2 [RHEA:81179]
